# Glyoxylate and dicarboxylate metabolism - Aquirufa nivalisilvae
KEGG pathway psez00630
Organism: Aquirufa nivalisilvae (Prokaryotes > Bacteria > Bacteroidota > Aquirufa)
Projected from a reference pathway through KEGG orthologs, so not all of it need apply to this organism.
Class: Metabolism > Carbohydrate metabolism

## Glyoxylate cycle (module M00012, partly present)
(1) Acetyl-CoA + Oxaloacetate <=> Citrate. Citrate + CoA <=> Acetyl-CoA + H2O + Oxaloacetate (R00351, EC 2.3.3.1). Catalysed by citrate synthase: gltA (HME7025_01115).
(2) Citrate <=> cis-Aconitate. Citrate <=> cis-Aconitate + H2O (R01325, EC 4.2.1.3). Catalysed by aconitate hydratase A / 2-methylisocitrate dehydratase: acnA (HME7025_01496).
(3) cis-Aconitate <=> Isocitrate. Isocitrate <=> cis-Aconitate + H2O (R01900, EC 4.2.1.3). Catalysed by aconitate hydratase A / 2-methylisocitrate dehydratase: acnA.
(4) Isocitrate => Glyoxylate. Reaction R00479. No gene is listed for this step.
(5) Acetyl-CoA + Glyoxylate => (S)-Malate. Reaction R00472 or R00473 then R10612. No gene is listed for this step.
(6) (S)-Malate <=> Oxaloacetate. (S)-Malate + NAD+ <=> Oxaloacetate + NADH + H+ (R00342, EC 1.1.1.37). Catalysed by malate dehydrogenase: HME7025_01280.

## Further reactions
Glycine => L-Serine. 5,10-Methylenetetrahydrofolate + Glycine + H2O <=> Tetrahydrofolate + L-Serine (R00945, EC 2.1.2.1). Catalysed by glycine hydroxymethyltransferase: glyA (HME7025_00388).
Hydroxypyruvate => D-Glycerate. D-Glycerate + NAD+ <=> Hydroxypyruvate + NADH + H+ (R01388, EC 1.1.1.29). Catalysed by glycerate dehydrogenase: hprA (HME7025_01784).
Glycine => Ammonia. Glycine + Tetrahydrofolate + NAD+ <=> 5,10-Methylenetetrahydrofolate + Ammonia + CO2 + NADH + H+ (R01221, EC 1.4.1.27). Catalysed by glycine cleavage system P protein (glycine dehydrogenase): gldC (HME7025_02139); dihydrolipoyl dehydrogenase: sthA (HME7025_01833), pdhD (HME7025_02203); glycine cleavage system T protein (aminomethyltransferase): gcvT (HME7025_00122); glycine cleavage system H protein: HME7025_01287.
Glycolate <=> Glyoxylate. Glycolate + NAD+ <=> Glyoxylate + NADH + H+ (R00717, EC 1.1.1.29). Catalysed by glycerate dehydrogenase: hprA.
L-Glutamate => L-Glutamine. ATP + L-Glutamate + Ammonia <=> ADP + Orthophosphate + L-Glutamine (R00253, EC 6.3.1.2). Catalysed by glutamine synthetase: glnA (HME7025_01512), HME7025_01513, HME7025_01873.
Hydroxypyruvate <=> 2-Hydroxy-3-oxopropanoate (R01394, EC 5.3.1.22). Catalysed by hydroxypyruvate isomerase: HME7025_01909, HME7025_02223.
D-Glycerate => 2-Phospho-D-glycerate. D-Glycerate + ATP <=> 2-Phospho-D-glycerate + ADP (R08572, EC 2.7.1.165). Catalysed by glycerate 2-kinase: glxK (HME7025_00226).
Acetate => Acetyl-CoA. ATP + Acetate + CoA <=> AMP + Diphosphate + Acetyl-CoA (R00235, EC 6.2.1.1). Catalysed by acetyl-CoA synthetase: acsS (HME7025_01064).
4-Hydroxy-2-oxoglutarate <=> Pyruvate + Glyoxylate (R00470, EC 4.1.3.42). Catalysed by 2-dehydro-3-deoxyphosphogluconate aldolase / (4S)-4-hydroxy-2-oxoglutarate aldolase: HME7025_00288.
N-Formylderivatives => Formate. 10-Formyltetrahydrofolate + H2O <=> Formate + Tetrahydrofolate (R00944, EC 3.5.1.10). Catalysed by formyltetrahydrofolate deformylase: purU (HME7025_00499).

## Modules complete in this genome
Glycine cleavage system (M00621)
